Organism: Clostridium porci. Proteins placed by automatic annotation (unreviewed entries).

Sub-pathway: (S)-tetrahydrodipicolinate from L-aspartate
Step 1 of 4: aspartate kinase (EC 2.7.2.4). Genes: FYJ39_01045 (A0A7X2TB79)
  L-aspartate + ATP = 4-phospho-L-aspartate + ADP [RHEA:23776]
Step 3 of 4: 4-hydroxy-tetrahydrodipicolinate synthase (EC 4.3.3.7). Genes: dapA (FYJ39_01345, A0A7X2TB97)
  L-aspartate 4-semialdehyde + pyruvate = (2S,4S)-4-hydroxy-2,3,4,5-tetrahydrodipicolinate + H2O + H(+) [RHEA:34171]
Step 4 of 4: 4-hydroxy-tetrahydrodipicolinate reductase (EC 1.17.1.8). Genes: dapB (FYJ39_01350, A0A7X2TBV3)
  (S)-2,3,4,5-tetrahydrodipicolinate + NADP(+) + H2O = (2S,4S)-4-hydroxy-2,3,4,5-tetrahydrodipicolinate + NADPH + H(+) [RHEA:35331]
  (S)-2,3,4,5-tetrahydrodipicolinate + NAD(+) + H2O = (2S,4S)-4-hydroxy-2,3,4,5-tetrahydrodipicolinate + NADH + H(+) [RHEA:35323]

Sub-pathway: DL-2,6-diaminopimelate from (S)-tetrahydrodipicolinate
Step 1 of 1: diaminopimelate dehydrogenase (EC 1.4.1.16). Genes: FYJ39_19150 (A0A7X2NPA9)
  meso-2,6-diaminopimelate + NADP(+) + H2O = (S)-2-amino-6-oxoheptanedioate + NH4(+) + NADPH + H(+) [RHEA:13561]

Sub-pathway: LL-2,6-diaminopimelate from (S)-tetrahydrodipicolinate (aminotransferase route)
Step 1 of 1: LL-diaminopimelate aminotransferase (EC 2.6.1.83). Genes: dapL (FYJ39_07340, A0A7X2TCB6)
  (2S,6S)-2,6-diaminopimelate + 2-oxoglutarate = (S)-2,3,4,5-tetrahydrodipicolinate + L-glutamate + H2O + H(+) [RHEA:23988]

Sub-pathway: LL-2,6-diaminopimelate from (S)-tetrahydrodipicolinate (succinylase route)
Step 3 of 3: succinyl-diaminopimelate desuccinylase (EC 3.5.1.18). Genes: FYJ39_04690 (A0A7X2NJN2)
  N-succinyl-(2S,6S)-2,6-diaminopimelate + H2O = (2S,6S)-2,6-diaminopimelate + succinate [RHEA:22608]

Sub-pathway: DL-2,6-diaminopimelate from LL-2,6-diaminopimelate
Step 1 of 1: diaminopimelate epimerase (EC 5.1.1.7). Genes: dapF (FYJ39_07320, A0A7X2NKJ4), dapF (FYJ39_07335, A0A7X2TBY0)
  (2S,6S)-2,6-diaminopimelate = meso-2,6-diaminopimelate [RHEA:15393]

Pathway: L-lysine biosynthesis via DAP pathway (amino-acid biosynthesis) in Clostridium porci.
